Adenosylcobalamin biosynthesis in Mesonia hippocampi

Class: Cofactor biosynthesis. Proteins placed by automatic annotation (unreviewed entries).

Sub-pathway: adenosylcobalamin from cob(II)yrinate a,c-diamide
Step 2 of 7: corrinoid adenosyltransferase (EC 2.5.1.17). Genes: GGR32_001149 (A0A840EL54)
  2 cob(II)alamin + reduced [electron-transfer flavoprotein] + 2 ATP = 2 adenosylcob(III)alamin + 2 triphosphate + oxidized [electron-transfer flavoprotein] + 3 H(+) [RHEA:28671]
  2 cob(II)yrinate a,c diamide + reduced [electron-transfer flavoprotein] + 2 ATP = 2 adenosylcob(III)yrinate a,c-diamide + 2 triphosphate + oxidized [electron-transfer flavoprotein] + 3 H(+) [RHEA:11528]
